Myo-inositol biosynthesis

Organism: Lactuca sativa
Source: Plant Reactome R-LSA-1119378; GO: inositol biosynthetic process (GO:0006021)

Inferred computationally, by protein orthology, from the curated rice pathway; names of forms and residue numbers follow that pathway's proteins.

Parent pathway: Secondary metabolism

Steps:

(1) Conversion of Glu-6P into Inositol-3P
Reaction: Glc6P → I3P
Location: cytosol
Catalysed by: gene-LSAT_5X41441, inositol-3-phosphate synthase activity (EC 5.5.1.4)
Where:
  Glc6P = D-glucopyranose 6-phosphate
  I3P = 1D-myo-inositol 3-phosphate

Genes (1): gene-LSAT_5X41441